A KEGG organism pathway
Organism: Marichromatium purpuratum (Prokaryotes > Bacteria > other Gammaproteobacteria > Marichromatium)
Projected from a reference pathway through KEGG orthologs, so not all of it need apply to this organism.
Only part of this genome's gene assignments is listed here.

Reaction sequence 1
1. D-Fructose 6-phosphate <=> D-Mannose 6-phosphate. D-Mannose 6-phosphate <=> D-Fructose 6-phosphate (R00772, EC 5.3.1.8). Catalysed by mannose-1-phosphate guanylyltransferase / mannose-6-phosphate isomerase: MARPU_10275.
2. D-Mannose 6-phosphate <=> D-Mannose 1-phosphate (R01818, EC 5.4.2.8). Catalysed by phosphomannomutase: MARPU_01645.
3. D-Mannose 1-phosphate => GDP-mannose. GTP + D-Mannose 1-phosphate <=> Diphosphate + GDP-mannose (R00885, EC 2.7.7.13). Catalysed by mannose-1-phosphate guanylyltransferase / mannose-6-phosphate isomerase: MARPU_10275.

Further reactions
  D-Fructose => D-Fructose 6-phosphate. ATP + D-Fructose <=> ADP + D-Fructose 6-phosphate (R00760, EC 2.7.1.4). Catalysed by fructokinase: MARPU_12215.
  D-Fructose 6-phosphate => D-Fructose 1,6-bisphosphate. ATP + D-Fructose 6-phosphate <=> ADP + D-Fructose 1,6-bisphosphate (R00756, EC 2.7.1.11). Catalysed by ATP-dependent phosphofructokinase / diphosphate-dependent phosphofructokinase: MARPU_01895.
  D-Fructose 1,6-bisphosphate => D-Fructose 6-phosphate. D-Fructose 1,6-bisphosphate + H2O <=> D-Fructose 6-phosphate + Orthophosphate (R00762, EC 3.1.3.11). Catalysed by fructose-1,6-bisphosphatase I: MARPU_02205.
  D-Fructose 6-phosphate <=> D-Fructose 1,6-bisphosphate. Diphosphate + D-Fructose 6-phosphate <=> Orthophosphate + D-Fructose 1,6-bisphosphate (R00764, EC 2.7.1.90). Catalysed by ATP-dependent phosphofructokinase / diphosphate-dependent phosphofructokinase: MARPU_01895.
  D-Fructose 1,6-bisphosphate <=> D-Glyceraldehyde 3-phosphate. D-Fructose 1,6-bisphosphate <=> Glycerone phosphate + D-Glyceraldehyde 3-phosphate (R01068, EC 4.1.2.13). Catalysed by fructose-bisphosphate aldolase, class II: MARPU_13520.
  D-Glyceraldehyde 3-phosphate <=> Glycerone phosphate (R01015, EC 5.3.1.1). Catalysed by triosephosphate isomerase (TIM): MARPU_04350.
  D-Fructose => D-Fructose 1-phosphate. ATP + D-Fructose <=> ADP + D-Fructose 1-phosphate (R00866, EC 2.7.1.3). Catalysed by ketohexokinase: MARPU_01580.
  D-Fructose 1-phosphate <=> Glycerone phosphate + D-Glyceraldehyde (R02568, EC 4.1.2.13). Catalysed by fructose-bisphosphate aldolase, class II: MARPU_13520.
  D-Mannose => D-Mannose 6-phosphate. Protein N(pi)-phospho-L-histidine + D-Mannose <=> Protein histidine + D-Mannose 6-phosphate (R02630, EC 2.7.1.191). Catalysed by mannose PTS system EIIA component: MARPU_01665.

The pathway described above: Fructose and mannose metabolism - Marichromatium purpuratum
KEGG pathway mpur00051
Class: Metabolism > Carbohydrate metabolism

Modules complete in this genome
  GDP-Man biosynthesis, Fru-6P => GDP-Man (M01000)
